5-phospho-alpha-D-ribose 1-diphosphate biosynthesis in Pseudorhodoferax soli

Class: Metabolic intermediate biosynthesis. Proteins placed by automatic annotation (unreviewed entries).

Sub-pathway: 5-phospho-alpha-D-ribose 1-diphosphate from D-ribose 5-phosphate (route I)
Step 1 of 1: ribose-phosphate diphosphokinase (EC 2.7.6.1). Genes: prs (DES41_102344, A0A368Y1Q2)
  D-ribose 5-phosphate + ATP = 5-phospho-alpha-D-ribose 1-diphosphate + AMP + H(+) [RHEA:15609]
